beta-Alanine metabolism - Staphylococcus pasteuri
KEGG pathway spas00410
Organism: Staphylococcus pasteuri (Prokaryotes > Bacteria > Bacilli > Staphylococcus)
Genes are placed on KEGG's reference pathway by orthology. The organism may not use every step.
Class: Metabolism > Metabolism of other amino acids

[Reactions]
beta-Alanine <=> 3-Oxopropanoate. beta-Alanine + 2-Oxoglutarate <=> 3-Oxopropanoate + L-Glutamate (R00908, EC 2.6.1.19). Catalysed by 4-aminobutyrate aminotransferase: STP1_1102.
beta-Alanine => Pantothenate. ATP + (R)-Pantoate + beta-Alanine <=> AMP + Diphosphate + Pantothenate (R02473, EC 6.3.2.1). Catalysed by pantoate--beta-alanine ligase: STP1_1093.
L-Aspartate => beta-Alanine. L-Aspartate <=> beta-Alanine + CO2 (R00489, EC 4.1.1.11). Catalysed by aspartate 1-decarboxylase: STP1_1092.
3-Aminopropanal => beta-Alanine. 3-Aminopropanal + NAD+ + H2O <=> beta-Alanine + NADH + H+ (R00904, EC 1.2.1.3). Catalysed by aldehyde dehydrogenase (NAD+): STP1_0556, STP1_1015.
4-Aminobutyraldehyde => 4-Aminobutanoate. 4-Aminobutyraldehyde + NAD+ + H2O <=> 4-Aminobutanoate + NADH + H+ (R02549, EC 1.2.1.3). Catalysed by aldehyde dehydrogenase (NAD+): STP1_0556, STP1_1015.
